Acarbose and validamycin biosynthesis - Brevibacillus choshinensis
KEGG pathway bchs00525
Organism: Brevibacillus choshinensis (Prokaryotes > Bacteria > Bacilli > Brevibacillus)
The steps and any description are KEGG's general ones. This genome's genes are matched to them by orthology.
Only part of this genome's gene assignments is listed here.
Class: Metabolism > Biosynthesis of other secondary metabolites

[Reactions]
  D-Glucose 1-phosphate => dTDP-glucose. dTTP + D-Glucose 1-phosphate <=> Diphosphate + dTDP-glucose (R02328, EC 2.7.7.24). Catalysed by glucose-1-phosphate thymidylyltransferase: JNE38_13030.
